Target: RBBP4
Organism: Homo sapiens
Evidence: text mining, prediction, high-throughput screens or automatic expansion of pathway diagrams; not curated as such by hand
Identifier: Q09028
Protein name: Histone-binding protein RBBP4

Text-mined or predicted regulation:
- NFKB1 complex induces transcription of RBBP4 [ExTRI; PMID 17244783]
- NFKB1+NFKB2 complex induces transcription of RBBP4 [ExTRI; PMID 17244783]
- NFKB1+REL complex induces transcription of RBBP4 [ExTRI; PMID 17244783]
- NFKB1+RELA complex induces transcription of RBBP4 [ExTRI; PMID 17244783]
- NFKB1+RELB complex induces transcription of RBBP4 [ExTRI; PMID 17244783]
- NFKB2 complex induces transcription of RBBP4 [ExTRI; PMID 17244783]
- NFKB2+REL complex induces transcription of RBBP4 [ExTRI; PMID 17244783]
- NFKB2+RELA complex induces transcription of RBBP4 [ExTRI; PMID 17244783]
- NFKB2+RELB complex induces transcription of RBBP4 [ExTRI; PMID 17244783]
- REL complex induces transcription of RBBP4 [ExTRI; PMID 17244783]
- RELA complex induces transcription of RBBP4 [ExTRI; PMID 17244783]
- RELA+RELB complex induces transcription of RBBP4 [ExTRI; PMID 17244783]
- RELB complex induces transcription of RBBP4 [ExTRI; PMID 17244783]
- REL+RELA complex induces transcription of RBBP4 [ExTRI; PMID 17244783]
- REL+RELB complex induces transcription of RBBP4 [ExTRI; PMID 17244783]
- Transcription factors without a cited paper, each regulates transcription of RBBP4: E2F1, MAX [ENCODE-proximal]; GLYR1, ZBTB11 [ReMap, DoRothEA confidence D]